Organism: Setaria viridis
Source: MapMan bin assignment (PLAZA 5.0)

Genes assigned to this bin (4):
- LOC117863426 (replication protein A 32 kDa subunit B)
- LOC117865515 (replication protein A 32 kDa subunit A)
- LOC117841675 (replication protein A 32 kDa subunit A)
- LOC117853810 (replication protein A 32 kDa subunit C)

MapMan bin: Cell cycle organisation > mitosis and meiosis > meiotic recombination > DNA strand exchange > RPA presynaptic filament assembly factor complex > component RPA2
Identifier: 13.3.5.4.4.2
Parent bin: Cell cycle organisation > mitosis and meiosis > meiotic recombination > DNA strand exchange > RPA presynaptic filament assembly factor complex
